Pathway: Inositol phosphate metabolism - Scleropages formosus (Asian bonytongue)
KEGG pathway sfm00562
Organism: Scleropages formosus (Asian bonytongue) (Eukaryotes > Animals > Fishes > other Teleostei)
The steps and any description are KEGG's general ones. This genome's genes are matched to them by orthology.
Class: Metabolism > Carbohydrate metabolism

[Inositol phosphate metabolism, PI=> PIP2 => Ins(1,4,5)P3 => Ins(1,3,4,5)P4 (module M00130, complete in this genome)]
1) 1-Phosphatidyl-D-myo-inositol => 1-Phosphatidyl-1D-myo-inositol 4-phosphate. ATP + 1-Phosphatidyl-D-myo-inositol <=> ADP + 1-Phosphatidyl-1D-myo-inositol 4-phosphate (R03361, EC 2.7.1.67). Catalysed by phosphatidylinositol 4-kinase A: pi4kab (108920159), 108934629; phosphatidylinositol 4-kinase type 2: 108942648, pi4k2b (108925703), pi4k2a (108933540); phosphatidylinositol 4-kinase B: 108938895, pi4kb (108941858).
2) 1-Phosphatidyl-1D-myo-inositol 4-phosphate => 1-Phosphatidyl-D-myo-inositol 4,5-bisphosphate. ATP + 1-Phosphatidyl-1D-myo-inositol 4-phosphate <=> ADP + 1-Phosphatidyl-D-myo-inositol 4,5-bisphosphate (R03469, EC 2.7.1.68). Catalysed by 1-phosphatidylinositol-4-phosphate 5-kinase: pip5k1ab (108923776), pip5k1bb (108939001), pip5k1ca (108919914), 108921682; phosphatidylinositol-4-phosphate 5-kinase-like protein 1: pip5kl1 (108921866), pip5kl1 (108922655).
3) 1-Phosphatidyl-D-myo-inositol 4,5-bisphosphate => D-myo-Inositol 1,4,5-trisphosphate. 1-Phosphatidyl-D-myo-inositol 4,5-bisphosphate + H2O <=> D-myo-Inositol 1,4,5-trisphosphate + 1,2-Diacyl-sn-glycerol (R03435, EC 3.1.4.11). Catalysed by phosphatidylinositol phospholipase C, gamma-1: 108926447, 108932661, plcg1 (108936962); phosphatidylinositol phospholipase C, delta: plcd1a (108934038), 108928009, plcd4a (108924218), 108941601, 108919945; phosphatidylinositol phospholipase C, beta: plcb1 (108922946), plcb2 (108919358), plcb3 (108925497), plcb4b (108929356), plcb1l (108929291); phosphatidylinositol phospholipase C, gamma-2: plcg2 (108926652), 108926548; phosphatidylinositol phospholipase C, epsilon: plce1 (108939627); phosphatidylinositol phospholipase C, eta: plch2a (108924918), plch1 (108924653).
4) D-myo-Inositol 1,4,5-trisphosphate => 1D-myo-Inositol 1,3,4,5-tetrakisphosphate. ATP + D-myo-Inositol 1,4,5-trisphosphate <=> ADP + 1D-myo-Inositol 1,3,4,5-tetrakisphosphate (R03433, EC 2.7.1.127). Catalysed by 1D-myo-inositol-triphosphate 3-kinase: itpka (108919338), itpkb (108928443), 108932170.

[Inositol phosphate metabolism, Ins(1,3,4,5)P4 => Ins(1,3,4)P3 => myo-inositol (module M00131, complete in this genome)]
1) 1D-myo-Inositol 1,3,4,5-tetrakisphosphate => 1D-myo-Inositol 1,3,4-trisphosphate. 1D-myo-Inositol 1,3,4,5-tetrakisphosphate + H2O <=> 1D-myo-Inositol 1,3,4-trisphosphate + Orthophosphate (R03430, EC 3.1.3.56). Catalysed by inositol polyphosphate 5-phosphatase INPP5A: inpp5a (108925820); inositol polyphosphate 5-phosphatase INPP5J/K: inpp5jb (108932557), inpp5ka (108933464), inpp5ja (108930655), 108921220.
2) 1D-myo-Inositol 1,3,4-trisphosphate => D-myo-Inositol 3,4-bisphosphate. 1D-myo-Inositol 1,3,4-trisphosphate + H2O <=> D-myo-Inositol 3,4-bisphosphate + Orthophosphate (R03427, EC 3.1.3.57). Catalysed by inositol polyphosphate 1-phosphatase: inpp1 (108927928), inpp1 (108918545).
3) D-myo-Inositol 3,4-bisphosphate => 1D-myo-Inositol 3-phosphate. D-myo-Inositol 3,4-bisphosphate + H2O <=> 1D-myo-Inositol 3-phosphate + Orthophosphate (R04372, EC 3.1.3.66). Catalysed by inositol polyphosphate-4-phosphatase: 108920556, inpp4aa (108933221), inpp4b (108924462).
4) 1D-myo-Inositol 3-phosphate => myo-Inositol. 1D-myo-Inositol 3-phosphate + H2O <=> myo-Inositol + Orthophosphate (R01187, EC 3.1.3.25). Catalysed by myo-inositol-1(or 4)-monophosphatase: impa2 (108927579), 108937499, 108937532, 108942203.

[Inositol phosphate metabolism, Ins(1,3,4)P3 => phytate (module M00132, complete in this genome)]
1) 1D-myo-Inositol 1,3,4-trisphosphate => 1D-myo-Inositol 1,3,4,6-tetrakisphosphate. ATP + 1D-myo-Inositol 1,3,4-trisphosphate <=> ADP + 1D-myo-Inositol 1,3,4,6-tetrakisphosphate (R03429, EC 2.7.1.159). Catalysed by inositol-1,3,4-trisphosphate 5/6-kinase / inositol-tetrakisphosphate 1-kinase: itpk1a (108919611).
2) 1D-myo-Inositol 1,3,4,6-tetrakisphosphate => 1D-myo-Inositol 1,3,4,5,6-pentakisphosphate. ATP + 1D-myo-Inositol 1,3,4,6-tetrakisphosphate <=> ADP + 1D-myo-Inositol 1,3,4,5,6-pentakisphosphate (R03478, EC 2.7.1.140). Catalysed by inositol-polyphosphate multikinase: ipmkb (108939714), 108932688.
3) 1D-myo-Inositol 1,3,4,5,6-pentakisphosphate => Phytic acid. Phytic acid + ADP <=> 1D-myo-Inositol 1,3,4,5,6-pentakisphosphate + ATP (R05202, EC 2.7.1.158). Catalysed by inositol-pentakisphosphate 2-kinase: 108925514, ippk (108929817).

[Further reactions]
- 1-Phosphatidyl-D-myo-inositol => Inositol 1-phosphate. 1-Phosphatidyl-D-myo-inositol + H2O <=> Inositol 1-phosphate + 1,2-Diacyl-sn-glycerol (R03332, EC 3.1.4.11, 4.6.1.13). Catalysed by phosphatidylinositol phospholipase C, gamma-1: 108926447, 108932661, plcg1; 1-phosphatidylinositol phosphodiesterase: 108930395, 108938283; phosphatidylinositol phospholipase C, delta: plcd1a, 108928009, plcd4a, 108941601, 108919945; phosphatidylinositol phospholipase C, beta: plcb1, plcb2, plcb3, plcb4b, plcb1l; phosphatidylinositol phospholipase C, gamma-2: plcg2, 108926548; phosphatidylinositol phospholipase C, epsilon: plce1; phosphatidylinositol phospholipase C, eta: plch2a, plch1.
- Inositol 1-phosphate => myo-Inositol. Inositol 1-phosphate + H2O <=> myo-Inositol + Orthophosphate (R01185, EC 3.1.3.25). Catalysed by myo-inositol-1(or 4)-monophosphatase: impa2, 108937499, 108937532, 108942203.
- 3-Oxopropanoate => Acetyl-CoA. 3-Oxopropanoate + CoA + NAD+ <=> Acetyl-CoA + CO2 + NADH + H+ (R00705, EC 1.2.1.18, 1.2.1.27). Catalysed by malonate-semialdehyde dehydrogenase (acetylating) / methylmalonate-semialdehyde dehydrogenase: aldh6a1 (108941490).
- 3-Oxopropanoate => Acetyl-CoA. 3-Oxopropanoate + CoA + NADP+ <=> Acetyl-CoA + CO2 + NADPH + H+ (R00706, EC 1.2.1.18). Catalysed by malonate-semialdehyde dehydrogenase (acetylating) / methylmalonate-semialdehyde dehydrogenase: aldh6a1.
- Glycerone phosphate => D-Glyceraldehyde 3-phosphate. D-Glyceraldehyde 3-phosphate <=> Glycerone phosphate (R01015, EC 5.3.1.1). Catalysed by triosephosphate isomerase (TIM): tpi1b (108922087).
- myo-Inositol => D-Glucuronate. myo-Inositol + Oxygen <=> D-Glucuronate + H2O (R01184, EC 1.13.99.1). Catalysed by inositol oxygenase: miox (108942408).
- myo-Inositol => 1-Phosphatidyl-D-myo-inositol. CDP-diacylglycerol + myo-Inositol <=> CMP + 1-Phosphatidyl-D-myo-inositol (R01802, EC 2.7.8.11). Catalysed by CDP-diacylglycerol--inositol 3-phosphatidyltransferase: cdipt (108941678).
- 1-Phosphatidyl-D-myo-inositol => 1-Phosphatidyl-1D-myo-inositol 3-phosphate. ATP + 1-Phosphatidyl-D-myo-inositol <=> ADP + 1-Phosphatidyl-1D-myo-inositol 3-phosphate (R03362, EC 2.7.1.137, 2.7.1.154). Catalysed by phosphatidylinositol 3-kinase: pik3c3 (108932928); phosphatidylinositol-4-phosphate 3-kinase: pik3c2g (108931427), pik3c2b (108938229), pik3c2a (108939855).
- 1-Phosphatidyl-1D-myo-inositol 3-phosphate => 1-Phosphatidyl-D-myo-inositol. 1-Phosphatidyl-1D-myo-inositol 3-phosphate + H2O <=> 1-Phosphatidyl-D-myo-inositol + Orthophosphate (R03363, EC 3.1.3.64, 3.1.3.67). Catalysed by myotubularin: 108922995, 108934420; phosphatidylinositol-3,4,5-trisphosphate 3-phosphatase and dual-specificity protein phosphatase PTEN: 108932873, ptenb (108939683).
- Phosphatidylinositol-3,4,5-trisphosphate => 1-Phosphatidyl-D-myo-inositol 4,5-bisphosphate. Phosphatidylinositol-3,4,5-trisphosphate + H2O <=> 1-Phosphatidyl-D-myo-inositol 4,5-bisphosphate + Orthophosphate (R04513, EC 3.1.3.67). Catalysed by phosphatidylinositol-3,4,5-trisphosphate 3-phosphatase and dual-specificity protein phosphatase PTEN: 108932873, ptenb.
- 1-Phosphatidyl-D-myo-inositol 4,5-bisphosphate => 1-Phosphatidyl-1D-myo-inositol 4-phosphate. 1-Phosphatidyl-D-myo-inositol 4,5-bisphosphate + H2O <=> 1-Phosphatidyl-1D-myo-inositol 4-phosphate + Orthophosphate (R04404, EC 3.1.3.36). Catalysed by inositol polyphosphate 5-phosphatase INPP5B/F: ocrl (108923154), inpp5b (108927714), 108931048; inositol polyphosphate 5-phosphatase INPP5E: inpp5e (108933635); synaptojanin: synj1 (108936188).
- 1-Phosphatidyl-1D-myo-inositol 4-phosphate => 1-Phosphatidyl-1D-myo-inositol 3,4-bisphosphate. ATP + 1-Phosphatidyl-1D-myo-inositol 4-phosphate <=> ADP + 1-Phosphatidyl-1D-myo-inositol 3,4-bisphosphate (R05795, EC 2.7.1.154). Catalysed by phosphatidylinositol-4-phosphate 3-kinase: pik3c2g, pik3c2b, pik3c2a.
- 1-Phosphatidyl-1D-myo-inositol 3,4-bisphosphate => 1-Phosphatidyl-1D-myo-inositol 3-phosphate. 1-Phosphatidyl-1D-myo-inositol 3,4-bisphosphate + H2O <=> 1-Phosphatidyl-1D-myo-inositol 3-phosphate + Orthophosphate (R07299, EC 3.1.3.66). Catalysed by inositol polyphosphate-4-phosphatase: 108920556, inpp4aa, inpp4b.
- 1-Phosphatidyl-1D-myo-inositol 3-phosphate => 1-Phosphatidyl-1D-myo-inositol 3,5-bisphosphate. ATP + 1-Phosphatidyl-1D-myo-inositol 3-phosphate <=> ADP + 1-Phosphatidyl-1D-myo-inositol 3,5-bisphosphate (R05802, EC 2.7.1.150). Catalysed by 1-phosphatidylinositol-3-phosphate 5-kinase: pikfyve (108926494).
- 1-Phosphatidyl-1D-myo-inositol 3,5-bisphosphate => 1-Phosphatidyl-1D-myo-inositol 5-phosphate. 1-Phosphatidyl-1D-myo-inositol 3,5-bisphosphate + H2O <=> 1-Phosphatidyl-1D-myo-inositol 5-phosphate + Orthophosphate (R10928, EC 3.1.3.95). Catalysed by myotubularin: 108922995, 108934420; myotubularin-related protein 1/2: mtmr2 (108932391), mtmr1b (108934369); myotubularin-related protein 3/4: 108932977, mtmr3 (108921909), mtmr4 (108921496); myotubularin-related protein 6/7/8: mtmr7b (108924598), mtmr6 (108939546), mtmr8 (108919961); myotubularin-related protein 14: mtmr14 (108918301).
- 1-Phosphatidyl-1D-myo-inositol 5-phosphate => 1-Phosphatidyl-D-myo-inositol 4,5-bisphosphate. ATP + 1-Phosphatidyl-1D-myo-inositol 5-phosphate <=> ADP + 1-Phosphatidyl-D-myo-inositol 4,5-bisphosphate (R05803, EC 2.7.1.149). Catalysed by 1-phosphatidylinositol-5-phosphate 4-kinase: 108940432, pip4k2ca (108939393), 108927992.
- 1-Phosphatidyl-D-myo-inositol 4,5-bisphosphate => Phosphatidylinositol-3,4,5-trisphosphate. ATP + 1-Phosphatidyl-D-myo-inositol 4,5-bisphosphate <=> ADP + Phosphatidylinositol-3,4,5-trisphosphate (R04545, EC 2.7.1.153). Catalysed by phosphatidylinositol-4,5-bisphosphate 3-kinase catalytic subunit alpha/beta/delta: 108923074, pik3cd (108933929), pik3ca (108937366), pik3cb (108932407), 108921677; phosphatidylinositol-4,5-bisphosphate 3-kinase catalytic subunit gamma: pik3cg (108918751), 108925594.
- Phosphatidylinositol-3,4,5-trisphosphate => 1-Phosphatidyl-1D-myo-inositol 3,4-bisphosphate. Phosphatidylinositol-3,4,5-trisphosphate + H2O <=> 1-Phosphatidyl-1D-myo-inositol 3,4-bisphosphate + Orthophosphate (R09827, EC 3.1.3.36, 3.1.3.86). Catalysed by inositol polyphosphate 5-phosphatase INPP5B/F: ocrl, inpp5b, 108931048; phosphatidylinositol-3,4,5-trisphosphate 5-phosphatase 1: inpp5d (108937425); phosphatidylinositol-3,4,5-trisphosphate 5-phosphatase 2: inppl1b (108923188), inppl1a (108932224); inositol polyphosphate 5-phosphatase INPP5E: inpp5e; synaptojanin: synj1.
- 1-Phosphatidyl-1D-myo-inositol 3,5-bisphosphate => 1-Phosphatidyl-1D-myo-inositol 3-phosphate. 1-Phosphatidyl-1D-myo-inositol 3,5-bisphosphate + H2O <=> 1-Phosphatidyl-1D-myo-inositol 3-phosphate + Orthophosphate (R12124, EC 3.1.3.-). Catalysed by phosphatidylinositol 3,5-bisphosphate 5-phosphatase: fig4a (108921074).
- 1-Phosphatidyl-1D-myo-inositol 4-phosphate => 1-Phosphatidyl-D-myo-inositol. 1-Phosphatidyl-1D-myo-inositol 4-phosphate + H2O <=> 1-Phosphatidyl-D-myo-inositol + Orthophosphate (R11680, EC 3.1.3.-). Catalysed by phosphatidylinositol 4-phosphatase: sacm1l (108942513); phosphatidylinositol 4-phosphatase: inpp5f (108932889).
- D-myo-Inositol 1,4,5-trisphosphate => 1D-myo-Inositol 1,4-bisphosphate. D-myo-Inositol 1,4,5-trisphosphate + H2O <=> 1D-myo-Inositol 1,4-bisphosphate + Orthophosphate (R03394, EC 3.1.3.56). Catalysed by inositol polyphosphate 5-phosphatase INPP5A: inpp5a; inositol polyphosphate 5-phosphatase INPP5J/K: inpp5jb, inpp5ka, inpp5ja, 108921220.
- 1D-myo-Inositol 1,4-bisphosphate => myo-Inositol 4-phosphate. 1D-myo-Inositol 1,4-bisphosphate + H2O <=> myo-Inositol 4-phosphate + Orthophosphate (R03393, EC 3.1.3.57). Catalysed by inositol polyphosphate 1-phosphatase: inpp1.
- myo-Inositol 4-phosphate => myo-Inositol. myo-Inositol 4-phosphate + H2O <=> myo-Inositol + Orthophosphate (R01186, EC 3.1.3.25). Catalysed by myo-inositol-1(or 4)-monophosphatase: impa2, 108937499, 108937532, 108942203.
- D-myo-Inositol 1,4,5-trisphosphate => 1D-myo-Inositol 1,4,5,6-tetrakisphosphate. ATP + D-myo-Inositol 1,4,5-trisphosphate <=> ADP + 1D-myo-Inositol 1,4,5,6-tetrakisphosphate (R05800, EC 2.7.1.151). Catalysed by inositol-polyphosphate multikinase: ipmkb, 108932688.
- 1D-myo-Inositol 1,4,5,6-tetrakisphosphate => 1D-myo-Inositol 1,3,4,5,6-pentakisphosphate. ATP + 1D-myo-Inositol 1,4,5,6-tetrakisphosphate <=> ADP + 1D-myo-Inositol 1,3,4,5,6-pentakisphosphate (R05801, EC 2.7.1.151). Catalysed by inositol-polyphosphate multikinase: ipmkb, 108932688.
- 1D-myo-Inositol 1,3,4,5-tetrakisphosphate => D-myo-Inositol 1,4,5-trisphosphate. 1D-myo-Inositol 1,3,4,5-tetrakisphosphate + H2O <=> D-myo-Inositol 1,4,5-trisphosphate + Orthophosphate (R03434, EC 3.1.3.62). Catalysed by multiple inositol-polyphosphate phosphatase / 2,3-bisphosphoglycerate 3-phosphatase: minpp1b (108939677).
- 1D-myo-Inositol 1,3,4-trisphosphate => 1D-myo-Inositol 1,3,4,5-tetrakisphosphate. ATP + 1D-myo-Inositol 1,3,4-trisphosphate <=> ADP + 1D-myo-Inositol 1,3,4,5-tetrakisphosphate (R03428, EC 2.7.1.159). Catalysed by inositol-1,3,4-trisphosphate 5/6-kinase / inositol-tetrakisphosphate 1-kinase: itpk1a.
- D-myo-Inositol 1,3-bisphosphate => Inositol 1-phosphate. D-myo-Inositol 1,3-bisphosphate + H2O <=> Inositol 1-phosphate + Orthophosphate (R03330, EC 3.1.3.64). Catalysed by myotubularin: 108922995, 108934420.
- 1D-myo-Inositol 3,4,5,6-tetrakisphosphate <=> 1D-myo-Inositol 1,3,4,5,6-pentakisphosphate. ATP + 1D-myo-Inositol 3,4,5,6-tetrakisphosphate <=> ADP + 1D-myo-Inositol 1,3,4,5,6-pentakisphosphate (R03479, EC 2.7.1.134). Catalysed by inositol-1,3,4-trisphosphate 5/6-kinase / inositol-tetrakisphosphate 1-kinase: itpk1a.
- D-Glucose 6-phosphate <=> 1D-myo-Inositol 3-phosphate (R07324, EC 5.5.1.4). Catalysed by myo-inositol-1-phosphate synthase: isyna1 (108921361).

[Compounds on the reference map, across all species]
Acetyl-CoA; D-Glucose 6-phosphate; Glycerone phosphate; D-Glyceraldehyde 3-phosphate; myo-Inositol; D-Glucuronate; 3-Oxopropanoate; D-Tagaturonate; 1,2-Diacyl-sn-glycerol; 2,4,6/3,5-Pentahydroxycyclohexanone; Inositol 1-phosphate; 1-Phosphatidyl-D-myo-inositol; Phytic acid; 1D-myo-Inositol 1,4-bisphosphate; 1D-myo-Inositol 1,3,4-trisphosphate; D-myo-Inositol 1,4,5-trisphosphate; 1D-myo-Inositol 1,3,4,5-tetrakisphosphate; 1-Phosphatidyl-1D-myo-inositol 4-phosphate; 1D-myo-Inositol 1,3,4,5,6-pentakisphosphate; myo-Inositol 4-phosphate; D-Bornesitol; L-Bornesitol; 1D-myo-Inositol 3-phosphate; D-myo-Inositol 1,3-bisphosphate; D-myo-Inositol 3,4-bisphosphate; 3D-3,5/4-Trihydroxycyclohexane-1,2-dione; 1D-myo-Inositol 1,3,4,6-tetrakisphosphate; 1D-myo-Inositol 3,4,5,6-tetrakisphosphate; 1-Phosphatidyl-1D-myo-inositol 3-phosphate; D-myo-Inositol 1,2,4,5,6-pentakisphosphate; Inositol 1,2,3,5,6-pentakisphosphate; 1-Phosphatidyl-D-myo-inositol 4,5-bisphosphate; Phosphatidylinositol-3,4,5-trisphosphate; scyllo-Inositol; 2-Deoxy-5-keto-D-gluconic acid; 2-Deoxy-5-keto-D-gluconic acid 6-phosphate; 1-Phosphatidyl-1D-myo-inositol 3,4-bisphosphate; 1D-myo-Inositol 1,4,5,6-tetrakisphosphate; 1-Phosphatidyl-1D-myo-inositol 3,5-bisphosphate; 1-Phosphatidyl-1D-myo-inositol 5-phosphate; 5-Deoxy-D-glucuronate; CDP-1L-myo-inositol; Bis(1L-myo-inositol)-3,1'-phosphate 1-phosphate; 1D-chiro-Inositol; 1-Keto-D-chiro-inositol; 3-Dehydro-scyllo-inosose; 5-Dehydro-L-gluconate

[Modules complete in this genome]
- Inositol phosphate metabolism, PI=> PIP2 => Ins(1,4,5)P3 => Ins(1,3,4,5)P4 (M00130)
- Inositol phosphate metabolism, Ins(1,3,4,5)P4 => Ins(1,3,4)P3 => myo-inositol (M00131)
- Inositol phosphate metabolism, Ins(1,3,4)P3 => phytate (M00132)

[Related pathways]
- Glycolysis / Gluconeogenesis; Citrate cycle (TCA cycle); Pentose and glucuronate interconversions; Glycerophospholipid metabolism
